Porphyrin metabolism - Alkalicoccus halolimnae
KEGG pathway ahal00860
Organism: Alkalicoccus halolimnae (Prokaryotes > Bacteria > Bacilli > Alkalicoccus)
Genes are placed on KEGG's reference pathway by orthology. The organism may not use every step.
Class: Metabolism > Metabolism of cofactors and vitamins

Porphyrins are a group of chemical compounds with the backbone ring structure consisting of four linked pyrrole units. Metal complexes of porphyrins, as well as those of corrinoids with the one-carbon shorter ring structure, play important biological roles. They include iron-containing heme, magnesium-containing chlorophyll, nickel-containing coenzyme F430 and cobalt-containing cobamide (such as vitamin B12 coenzyme) as shown in this map.

Cobalamin biosynthesis, cobyrinate a,c-diamide => cobalamin (module M00122, complete in this genome):
Step 1: Cob(II)yrinate a,c diamide => Adenosyl cobyrinate a,c diamide. 2 ATP + 2 Cob(II)yrinate a,c diamide + [Reduced NADPH---hemoprotein reductase] <=> 2 Triphosphate + 2 Adenosyl cobyrinate a,c diamide + [Oxidized NADPH---hemoprotein reductase] (R12184, EC 2.5.1.17). Catalysed by cob(I)alamin adenosyltransferase: FTX54_007835; cob(I)alamin adenosyltransferase: FTX54_003085.
Step 2: Adenosyl cobyrinate a,c diamide => Adenosyl cobyrinate hexaamide. Adenosyl cobyrinate a,c diamide + 4 L-Glutamine + 4 ATP + 4 H2O <=> Adenosyl cobyrinate hexaamide + 4 L-Glutamate + 4 Orthophosphate + 4 ADP (R05225, EC 6.3.5.10). Catalysed by adenosylcobyric acid synthase: FTX54_003090.
Step 3: Adenosyl cobyrinate hexaamide => Adenosyl cobinamide. ATP + Adenosyl cobyrinate hexaamide + (R)-1-Aminopropan-2-ol <=> ADP + Orthophosphate + Adenosyl cobinamide (R07302, EC 6.3.1.10). Catalysed by adenosylcobinamide-phosphate synthase: cbiB (FTX54_003115).
Step 4: Adenosyl cobinamide => Adenosyl cobinamide phosphate. Adenosyl cobinamide + ATP <=> Adenosyl cobinamide phosphate + ADP (R05221, EC 2.7.1.156). Catalysed by adenosylcobinamide kinase / adenosylcobinamide-phosphate guanylyltransferase: FTX54_003125. Alternatively: Adenosyl cobinamide + GTP <=> Adenosyl cobinamide phosphate + GDP (R06558, EC 2.7.1.156). Catalysed by adenosylcobinamide kinase / adenosylcobinamide-phosphate guanylyltransferase: FTX54_003125.
- Alternative to steps 3-4: Adenosyl cobyrinate hexaamide => Adenosyl cobinamide phosphate. Adenosyl cobyrinate hexaamide + D-1-Aminopropan-2-ol O-phosphate + ATP <=> Adenosyl cobinamide phosphate + ADP + Orthophosphate (R06529, EC 6.3.1.10). Catalysed by adenosylcobinamide-phosphate synthase: cbiB.
Step 5: Adenosyl cobinamide phosphate => Adenosine-GDP-cobinamide. Adenosyl cobinamide phosphate + GTP <=> Adenosine-GDP-cobinamide + Diphosphate (R05222, EC 2.7.7.62). Catalysed by adenosylcobinamide kinase / adenosylcobinamide-phosphate guanylyltransferase: FTX54_003125.
Step 6: New starting compound: Dimethylbenzimidazole => N1-(5-Phospho-alpha-D-ribosyl)-5,6-dimethylbenzimidazole. Nicotinate D-ribonucleotide + Dimethylbenzimidazole <=> Nicotinate + N1-(5-Phospho-alpha-D-ribosyl)-5,6-dimethylbenzimidazole + H+ (R04148, EC 2.4.2.21). Catalysed by nicotinate-nucleotide--dimethylbenzimidazole phosphoribosyltransferase: cobT (FTX54_003095).
Step 7: N1-(5-Phospho-alpha-D-ribosyl)-5,6-dimethylbenzimidazole => alpha-Ribazole. N1-(5-Phospho-alpha-D-ribosyl)-5,6-dimethylbenzimidazole + H2O <=> alpha-Ribazole + Orthophosphate (R04594, EC 3.1.3.73). Catalysed by alpha-ribazole phosphatase: FTX54_003135.
Step 8: Adenosine-GDP-cobinamide + alpha-Ribazole => Cobamide coenzyme. Cobamide coenzyme + GMP <=> Adenosine-GDP-cobinamide + alpha-Ribazole (R05223, EC 2.7.8.26). Catalysed by adenosylcobinamide-GDP ribazoletransferase: cobS (FTX54_003130).

Heme biosynthesis, bacteria, glutamyl-tRNA => coproporphyrin III => heme (module M00926, complete in this genome):
Step 1: L-Glutamyl-tRNA(Glu) => (S)-4-Amino-5-oxopentanoate. L-Glutamyl-tRNA(Glu) + NADPH + H+ <=> (S)-4-Amino-5-oxopentanoate + tRNA(Glu) + NADP+ (R04109, EC 1.2.1.70). Catalysed by glutamyl-tRNA reductase: hemA (FTX54_012400).
Step 2: (S)-4-Amino-5-oxopentanoate => 5-Aminolevulinate. 5-Aminolevulinate <=> (S)-4-Amino-5-oxopentanoate (R02272, EC 5.4.3.8). Catalysed by glutamate-1-semialdehyde 2,1-aminomutase: FTX54_005900, FTX54_010540, hemL (FTX54_012375).
Step 3: 5-Aminolevulinate => Porphobilinogen. 2 5-Aminolevulinate <=> Porphobilinogen + 2 H2O (R00036, EC 4.2.1.24). Catalysed by porphobilinogen synthase: hemB (FTX54_012380).
Step 4: Porphobilinogen => Hydroxymethylbilane. 4 Porphobilinogen + H2O <=> Hydroxymethylbilane + 4 Ammonia (R00084, EC 2.5.1.61). Catalysed by hydroxymethylbilane synthase: hemC (FTX54_012390).
Step 5: Hydroxymethylbilane => Uroporphyrinogen III. Hydroxymethylbilane <=> Uroporphyrinogen III + H2O (R03165, EC 4.2.1.75). Catalysed by uroporphyrinogen-III synthase: FTX54_012385, FTX54_016430; uroporphyrinogen III methyltransferase / synthase: cobA (FTX54_004460).
Step 6: Uroporphyrinogen III => Coproporphyrinogen III. Uroporphyrinogen III <=> Coproporphyrinogen III + 4 CO2 (R03197, EC 4.1.1.37). Catalysed by uroporphyrinogen decarboxylase: hemE (FTX54_006525).
Step 7: Coproporphyrinogen III => Coproporphyrin III. Coproporphyrinogen III + 3 Oxygen <=> Coproporphyrin III + 3 Hydrogen peroxide (R04178, EC 1.3.3.15). Catalysed by protoporphyrinogen/coproporphyrinogen III oxidase: hemY (FTX54_006535).
Step 8: Coproporphyrin III => Fe-coproporphyrin III. Fe-coproporphyrin III + 2 H+ <=> Coproporphyrin III + Fe2+ (R11329, EC 4.99.1.9). Catalysed by protoporphyrin/coproporphyrin ferrochelatase: hemH (FTX54_006530).
Step 9: Fe-coproporphyrin III => Heme. Fe-coproporphyrin III + 2 Hydrogen peroxide <=> Heme + 2 CO2 + 4 H2O (R11522, EC 1.3.98.5). Catalysed by hydrogen peroxide-dependent heme synthase: hemQ (FTX54_015855).

Siroheme biosynthesis, glutamyl-tRNA => siroheme (module M00846, complete in this genome):
Step 1: L-Glutamyl-tRNA(Glu) => (S)-4-Amino-5-oxopentanoate. Reaction R04109 (hemA), as in step 1 of module M00926.
Step 2: (S)-4-Amino-5-oxopentanoate => 5-Aminolevulinate. Reaction R02272 (FTX54_005900, FTX54_010540, hemL), as in step 2 of module M00926.
Step 3: 5-Aminolevulinate => Porphobilinogen. Reaction R00036 (hemB), as in step 3 of module M00926.
Step 4: Porphobilinogen => Hydroxymethylbilane. Reaction R00084 (hemC), as in step 4 of module M00926.
Step 5: Hydroxymethylbilane => Uroporphyrinogen III. Reaction R03165 (FTX54_012385, FTX54_016430, cobA), as in step 5 of module M00926.
Step 6: Uroporphyrinogen III => Precorrin 2. 2 S-Adenosyl-L-methionine + Uroporphyrinogen III <=> 2 S-Adenosyl-L-homocysteine + Precorrin 2 (R03194, EC 2.1.1.107). Catalysed by uroporphyrin-III C-methyltransferase: cobA (FTX54_001625), cobA (FTX54_016440); uroporphyrinogen III methyltransferase / synthase: cobA.
Step 7: Precorrin 2 => Sirohydrochlorin. Precorrin 2 + NAD+ <=> Sirohydrochlorin + NADH + H+ (R03947, EC 1.3.1.76). Catalysed by precorrin-2 dehydrogenase: FTX54_016415.
Step 8: Sirohydrochlorin => Siroheme. Siroheme + 2 H+ <=> Fe2+ + Sirohydrochlorin (R02864, EC 4.99.1.4). Catalysed by sirohydrochlorin ferrochelatase: FTX54_016435.

Heme biosynthesis, plants and bacteria, glutamate => heme (module M00121, partly present):
Step 1: L-Glutamate => L-Glutamyl-tRNA(Glu). Reaction R05578. No gene is listed for this step.
Step 2: L-Glutamyl-tRNA(Glu) => (S)-4-Amino-5-oxopentanoate. Reaction R04109 (hemA), as in step 1 of module M00926.
Step 3: (S)-4-Amino-5-oxopentanoate => 5-Aminolevulinate. Reaction R02272 (FTX54_005900, FTX54_010540, hemL), as in step 2 of module M00926.
Step 4: 5-Aminolevulinate => Porphobilinogen. Reaction R00036 (hemB), as in step 3 of module M00926.
Step 5: Porphobilinogen => Hydroxymethylbilane. Reaction R00084 (hemC), as in step 4 of module M00926.
Step 6: Hydroxymethylbilane => Uroporphyrinogen III. Reaction R03165 (FTX54_012385, FTX54_016430, cobA), as in step 5 of module M00926.
Step 7: Uroporphyrinogen III => Coproporphyrinogen III. Reaction R03197 (hemE), as in step 6 of module M00926.
Step 8: Coproporphyrinogen III => Protoporphyrinogen IX. Coproporphyrinogen III + 2 S-Adenosyl-L-methionine <=> Protoporphyrinogen IX + 2 CO2 + 2 L-Methionine + 2 5'-Deoxyadenosine (R06895, EC 1.3.98.3). Catalysed by oxygen-independent coproporphyrinogen III oxidase: hemW (FTX54_006915).
Step 9: Protoporphyrinogen IX => Protoporphyrin. Protoporphyrinogen IX + 3 Oxygen <=> Protoporphyrin + 3 Hydrogen peroxide (R03222, EC 1.3.3.4). Catalysed by protoporphyrinogen/coproporphyrinogen III oxidase: hemY.
Step 10: Protoporphyrin => Heme. Protoporphyrin + Fe2+ <=> Heme + 2 H+ (R00310, EC 4.98.1.1). Catalysed by protoporphyrin/coproporphyrin ferrochelatase: hemH.

Further reactions:
- Sirohydrochlorin => Cobalt-sirohydrochlorin. Sirohydrochlorin + Cobalt ion <=> Cobalt-sirohydrochlorin + 2 H+ (R05807, EC 4.99.1.3). Catalysed by sirohydrochlorin cobaltochelatase: FTX54_001640.
- Cob(I)yrinate a,c diamide => Adenosyl cobyrinate a,c diamide. Cob(I)yrinate a,c diamide + ATP <=> Adenosyl cobyrinate a,c diamide + Triphosphate (R05220, EC 2.5.1.17). Catalysed by cob(I)alamin adenosyltransferase: FTX54_007835; cob(I)alamin adenosyltransferase: FTX54_003085.
- Uroporphyrinogen I => Coproporphyrinogen I. Uroporphyrinogen I <=> Coproporphyrinogen I + 4 CO2 (R04972, EC 4.1.1.37). Catalysed by uroporphyrinogen decarboxylase: hemE.
- Fe2+ => Fe3+. Oxygen + 4 Fe2+ + 4 H+ <=> 4 Fe3+ + 2 H2O (R00078, EC 1.16.3.1). Catalysed by bacterioferritin: FTX54_002450.
- Bilirubin beta-diglucuronide => D-Urobilinogen. Bilirubin beta-diglucuronide + 2 H2O + 3 Reduced acceptor <=> D-Urobilinogen + 2 D-Glucuronate + 3 Acceptor (R04979, EC 3.2.1.31). Catalysed by beta-glucuronidase: uidA (FTX54_015040).
- Heme => Heme O. Heme + H2O + trans,trans-Farnesyl diphosphate <=> Heme O + Diphosphate (R07411, EC 2.5.1.141). Catalysed by heme o synthase: cyoE (FTX54_002405), cyoE (FTX54_009885).
- Heme O => Heme A. Heme O + H2O + 2 Acceptor <=> Heme A + 2 Reduced acceptor (R07412, EC 1.17.99.9). Catalysed by heme a synthase: FTX54_009890.
- Heme => 5-Oxo-delta-bilirubin + Fe2+. Heme + 5 Reduced acceptor + 4 Oxygen <=> 5-Oxo-delta-bilirubin + Fe2+ + Formaldehyde + 5 Acceptor + 4 H2O (R10468, EC 1.14.99.48). Catalysed by heme oxygenase (staphylobilin-producing): FTX54_006045.
- Cob(I)alamin => Cobamide coenzyme. ATP + Cob(I)alamin <=> Triphosphate + Cobamide coenzyme (R01492, EC 2.5.1.17). Catalysed by cob(I)alamin adenosyltransferase: FTX54_007835; cob(I)alamin adenosyltransferase: FTX54_003085.
- L-Threonine O-3-phosphate => D-1-Aminopropan-2-ol O-phosphate. L-Threonine O-3-phosphate <=> D-1-Aminopropan-2-ol O-phosphate + CO2 (R06530, EC 4.1.1.81). Catalysed by threonine-phosphate decarboxylase: FTX54_003120.
- Cobinamide => Adenosyl cobinamide. ATP + Cobinamide <=> Triphosphate + Adenosyl cobinamide (R07268, EC 2.5.1.17). Catalysed by cob(I)alamin adenosyltransferase: FTX54_007835; cob(I)alamin adenosyltransferase: FTX54_003085.

Compounds on the reference map, across all species:
L-Glutamate; Heme; Glycine; L-Threonine; Cobamide coenzyme; 5-Aminolevulinate; Bilirubin; Biliverdin; Cytochrome c; Cob(II)alamin; Siroheme; Cob(I)alamin; Porphobilinogen; Aquacob(III)alamin; Hydroxymethylbilane; Uroporphyrinogen III; Protoporphyrinogen IX; Hemoglobin; Chlorophyllide; Protoporphyrin; Precorrin 2; Uroporphyrin III; 4,5-Dioxopentanoate; Cyanocobalamin; Protochlorophyllide; L-Glutamyl-tRNA(Glu); Transferrin[Fe(II)]2; Dimethylbenzimidazole; Transferrin[Fe(III)]2; (R)-1-Aminopropan-2-ol; Coproporphyrinogen III; Aminoimidazole ribotide; Magnesium protoporphyrin; (S)-4-Amino-5-oxopentanoate; D-1-Aminopropan-2-ol O-phosphate; Magnesium protoporphyrin monomethyl ester; N1-(5-Phospho-alpha-D-ribosyl)-5,6-dimethylbenzimidazole; Chlorophyll a; Chlorophyll b; Uroporphyrinogen I; Uroporphyrin I; Coproporphyrinogen I; Coproporphyrin I; Coproporphyrin III; Precorrin 3A; Cobyrinate; Cobinamide; alpha-Ribazole; Coenzyme F430; Sirohydrochlorin; Apoferritin; Apotransferrin; Oxyhemoglobin; Myoglobin; Cytochrome a; Catalase; Peroxidase; (3Z)-Phycocyanobilin; Bilirubin beta-diglucuronide; L-Urobilinogen; I-Urobilinogen; D-Urobilinogen; L-Urobilin; Urobilin; D-Urobilin; Pheophytin a; Bacteriopheophytin; (3Z)-Phycoerythrobilin; (3Z)-Phytochromobilin; Precorrin 6Y; Precorrin 6X; Hydrogenobyrinate; Precorrin 3B; Precorrin 4; Precorrin 8X; Precorrin 5; Hydrogenobyrinate a,c diamide; Cob(II)yrinate a,c diamide; Cob(I)yrinate a,c diamide; Adenosyl cobyrinate a,c diamide; Adenosyl cobyrinate hexaamide; Adenosyl cobinamide; Adenosyl cobinamide phosphate; Adenosine-GDP-cobinamide; Bacteriochlorophyll a; Bacteriochlorophyll b; Cobalt-sirohydrochlorin; Cobalt-precorrin 4; Cobalt-precorrin 6; Cobalt-dihydro-precorrin 6; Cobalt-precorrin 8; 15,16-Dihydrobiliverdin; 13(1)-Hydroxy-magnesium-protoporphyrin IX 13-monomethyl ester; 13(1)-Oxo-magnesium-protoporphyrin IX 13-monomethyl ester; Divinylprotochlorophyllide; Divinyl chlorophyllide a; Divinylchlorophyll a; Zn-Bacteriochlorophyll a; L-Threonine O-3-phosphate; Fe2+; Fe3+; Heme A; Heme O; Cobalt-precorrin 5A; Cobalt-precorrin 5B; Cobalt-precorrin 7; 7(1)-Hydroxychlorophyllide a; Chlorophyllide b; Cobalt-factor III; Pheophorbide a; Red chlorophyll catabolite; Pyropheophorbide a; Primary fluorescent chlorophyll catabolite; 7(1)-Hydroxychlorophyll a; 3-Vinylbacteriochlorophyllide a; 3-Hydroxyethylbacteriochlorophyllide a; 3-Hydroxyethylchlorophyllide a; Bacteriochlorophyllide a; Bacteriochlorophyllide b; 8-Ethyl-12-methyl-3-vinylbacteriochlorophyllide d; Bacteriochlorophyllide d; Bacteriochlorophyllide c; Bacteriochlorophyll d; Bacteriochlorophyll c; Ferritin; 5-Oxo-delta-bilirubin; Geranylgeranyl bacteriochlorophyllide a; Fe-coproporphyrin III; 8,12-Diethyl-3-vinylbacteriochlorophyllide d; 12-Ethyl-8-propyl-3-vinylbacteriochlorophyllide d; 12-Ethyl-8-isobutyl-3-vinylbacteriochlorophyllide d; 8-Ethyl-12-methylbacteriochlorophyllide d; 8,12-Diethylbacteriochlorophyllide d; 12-Ethyl-8-propylbacteriochlorophyllide d; 12-Ethyl-8-isobutylbacteriochlorophyllide d; Geranylgeranyl bacteriochlorophyllide b; Nickel-sirohydrochlorin; Nickel-sirohydrochlorin a,c-diamide; 15,17(3)-Seco-F430-17(3)-acid; Bacteriochlorophyllide e; Biliverdin-IX-delta; Biliverdin-IX-beta; 5-Hydroxybenzimidazole; 12,18-Didecarboxysiroheme; Dihydro-heme d1; Heme d1; 5-Methoxybenzimidazole; 5-Methoxy-6-methylbenzimidazole

Modules complete in this genome:
- Cobalamin biosynthesis, cobyrinate a,c-diamide => cobalamin (M00122)
- Siroheme biosynthesis, glutamyl-tRNA => siroheme (M00846)
- Heme biosynthesis, bacteria, glutamyl-tRNA => coproporphyrin III => heme (M00926)

Related pathways:
- Purine metabolism; Alanine, aspartate and glutamate metabolism; Glycine, serine and threonine metabolism; Riboflavin metabolism
